# Cell division > cytokinesis > phragmoplast microtubule organization > microtubule-associated protein (MAP65-3)

Organism: Cucumis sativus
Source: MapMan bin assignment (MapMan store resource 536)

Genes assigned to this bin (2):
- csav3_3g016350
- csav3_5g005380

Identifier: 13.4.3.5
Parent bin: Cell division > cytokinesis > phragmoplast microtubule organization
